Pyrimidine degradation in Roseitalea porphyridii MA7-20

Genome GCF_004331955.1 (Alphaproteobacteria); 5 of 7 orthologous groups present.

- SsuD, Pyrimidine monooxygenase RutA (COG2141; EC 1.14.99.46): E0E05_RS06895 (WP_131616049.1, 385 aa)
  (1) uracil + FMNH2 + NADH + O2 = (Z)-3-ureidoacrylate + FMN + NAD(+) + H2O + H(+). (2) thymine + FMNH2 + NADH + O2 = (Z)-2-methylureidoacrylate + FMN + NAD(+) + H2O + H(+)
- RidA, Enamine deaminase RidA (COG0251; EC 3.5.99.10): E0E05_RS00690 (WP_131614939.1, 125 aa), E0E05_RS05830 (WP_131615860.1, 163 aa), E0E05_RS08700 (WP_131616349.1, 153 aa), E0E05_RS09060 (WP_244597648.1, 132 aa), E0E05_RS12100 (WP_131616945.1, 133 aa), E0E05_RS14390 (WP_210215720.1, 142 aa), E0E05_RS16195 (WP_131617637.1, 138 aa)
  (1) 2-iminobutanoate + H2O = 2-oxobutanoate + NH4(+). (2) 2-iminopropanoate + H2O = pyruvate + NH4(+)
- NfnB, Malonic semialdehyde reductase (COG0778; EC 1.1.1.298): E0E05_RS01510 (WP_131615087.1, 229 aa), E0E05_RS09850 (WP_244597664.1, 208 aa), E0E05_RS10800 (WP_131616715.1, 356 aa)
  3-hydroxypropanoate + NADP(+) = 3-oxopropanoate + NADPH + H(+)
- YdfG, 3-hydroxy acid dehydrogenase (COG4221; 1.1.1.298;EC 1.1.1.381): E0E05_RS07350 (WP_131616123.1, 256 aa), E0E05_RS09160 (WP_131616430.1, 289 aa), E0E05_RS09905 (WP_131616561.1, 249 aa)
  3-hydroxypropanoate + NADP(+) = 3-oxopropanoate + NADPH + H(+); L-allo-threonine + NADP(+) = aminoacetone + CO2 + NADPH
- RutF, NADH-flavin reductase (COG1853; EC 1.5.1.42): E0E05_RS06905 (WP_131616051.1, 166 aa), E0E05_RS16180 (WP_131617634.1, 177 aa)
  FMNH2 + NAD(+) = FMN + NADH + 2 H(+)
Not found in this genome: PncA (COG1335), UraA (COG2233)
